# Vesicle trafficking > post-Golgi trafficking > target membrane fusion > membrane fusion complexes

Organism: Cucumis sativus L.
Source: MapMan bin assignment (PLAZA 5.0)

Vesicle trafficking > post-Golgi trafficking > target membrane fusion > membrane fusion complexes > Qa-type SNARE components (15):
- CsaV3_1G011820
- CsaV3_2G006850
- CsaV3_2G031590
- CsaV3_2G035100
- CsaV3_2G035110
- CsaV3_3G001490
- CsaV3_3G038070
- CsaV3_3G043100
- CsaV3_4G013350
- CsaV3_5G008990
- CsaV3_6G001590
- CsaV3_6G041140
- CsaV3_6G041150
- CsaV3_6G046340
- CsaV3_7G029670

Vesicle trafficking > post-Golgi trafficking > target membrane fusion > membrane fusion complexes > Qb-type SNARE components (10):
- CsaV3_3G002170
- CsaV3_3G041240
- CsaV3_4G002040
- CsaV3_4G012110
- CsaV3_4G029820
- CsaV3_5G008320
- CsaV3_5G038260
- CsaV3_6G000220
- CsaV3_6G000250
- CsaV3_6G008560

Vesicle trafficking > post-Golgi trafficking > target membrane fusion > membrane fusion complexes > Qbc-type SNARE components (3):
- CsaV3_5G033200
- CsaV3_1G005820
- CsaV3_1G002730

Vesicle trafficking > post-Golgi trafficking > target membrane fusion > membrane fusion complexes > Qc-type SNARE components (9):
CsaV3_3G004560, CsaV3_3G022610, CsaV3_3G023820, CsaV3_3G030420, CsaV3_3G035710, CsaV3_3G047800, CsaV3_6G006300, CsaV3_6G021780, CsaV3_7G021020

Vesicle trafficking > post-Golgi trafficking > target membrane fusion > membrane fusion complexes > R-type SNARE longin components (12):
- CsaV3_3G017070
- CsaV3_1G046540
- CsaV3_6G017210
- CsaV3_3G011160
- CsaV3_2G011400
- CsaV3_1G027860
- CsaV3_3G046300
- CsaV3_7G034220
- CsaV3_1G028720
- CsaV3_3G028850
- CsaV3_6G004270
- CsaV3_6G038420

Vesicle trafficking > post-Golgi trafficking > target membrane fusion > membrane fusion complexes > non-SNARE-type phytolongin (2):
CsaV3_2G033340, CsaV3_5G037670

Identifier: 22.3.5.1
Parent bin: Vesicle trafficking > post-Golgi trafficking > target membrane fusion
Child terms with annotated genes: Vesicle trafficking > post-Golgi trafficking > target membrane fusion > membrane fusion complexes > Qa-type SNARE components (15); Vesicle trafficking > post-Golgi trafficking > target membrane fusion > membrane fusion complexes > Qb-type SNARE components (10); Vesicle trafficking > post-Golgi trafficking > target membrane fusion > membrane fusion complexes > Qbc-type SNARE components (3); Vesicle trafficking > post-Golgi trafficking > target membrane fusion > membrane fusion complexes > Qc-type SNARE components (9); Vesicle trafficking > post-Golgi trafficking > target membrane fusion > membrane fusion complexes > R-type SNARE longin components (12); Vesicle trafficking > post-Golgi trafficking > target membrane fusion > membrane fusion complexes > non-SNARE-type phytolongin (2)
